Pathway: RNA degradation - Thiomicrospira aerophila
KEGG pathway tao03018
Organism: Thiomicrospira aerophila (Prokaryotes > Bacteria > other Gammaproteobacteria > Thiomicrospira)
The steps and any description are KEGG's general ones. This genome's genes are matched to them by orthology.
Class: Genetic Information Processing > Folding, sorting and degradation

[Genes]
  THIAE_05505: RNA pyrophosphohydrolase [K08311; EC 3.6.1.-]
  THIAE_03125: ribonuclease E [K08300; EC 3.1.26.12]
  eno (THIAE_05435): enolase [K01689; EC 4.2.1.11]
  THIAE_04620: polynucleotide phosphorylase/polyadenylase [K00962; EC 2.7.7.8]
  THIAE_00230: RNA helicase [K11927; EC 5.6.2.7]
  THIAE_02520: exoribonuclease R [K12573; EC 3.1.13.1]
  THIAE_09320: RNA helicase [K05592; EC 5.6.2.7]
  rho (THIAE_10040): transcription termination factor Rho [K03628]
  THIAE_05020: RNA-metabolising metallo-beta-lactamase [K12574; EC 3.1.-.-]
  dnaK (THIAE_03625): molecular chaperone DnaK [K04043]
  groEL (THIAE_01055): molecular chaperone GroEL [K04077; EC 5.6.1.7]
  THIAE_07085: RNA chaperone Hfq [K03666]
  THIAE_01635: polyphosphate kinase [K00937; EC 2.7.4.1]
  THIAE_01745: polyphosphate kinase [K22468; EC 2.7.4.34]
  THIAE_02470: poly(A) polymerase [K00970; EC 2.7.7.19]
